# Starch and sucrose metabolism - Paenibacillus protaetiae
KEGG pathway pprt00500
Organism: Paenibacillus protaetiae (Prokaryotes > Bacteria > Bacilli > Paenibacillus)
Genes are placed on KEGG's reference pathway by orthology. The organism may not use every step.
Class: Metabolism > Carbohydrate metabolism

Glycogen biosynthesis, glucose-1P => glycogen/starch (module M00854, partly present)
1. D-Glucose 1-phosphate => UDP-glucose. UTP + D-Glucose 1-phosphate <=> Diphosphate + UDP-glucose (R00289, EC 2.7.7.9). Catalysed by UTP--glucose-1-phosphate uridylyltransferase: galU (ET464_10475), galU (ET464_12545), galU (ET464_13205), galU (ET464_16680).
2. UDP-glucose => Amylose. Reaction R00292. No gene is listed for this step.
3. From the substrate of step 1: D-Glucose 1-phosphate => ADP-glucose. ATP + D-Glucose 1-phosphate <=> Diphosphate + ADP-glucose (R00948, EC 2.7.7.27). Catalysed by glucose-1-phosphate adenylyltransferase: glgD (ET464_07550).
4. ADP-glucose => Amylose. ADP-glucose + Amylose <=> ADP + Amylose (R02421, EC 2.4.1.21). Catalysed by starch synthase: glgA (ET464_07545).
5. Amylose => Starch. Reaction R02110. No gene is listed for this step.

Further reactions
D-Glucose 1-phosphate <=> D-Glucose 6-phosphate (R08639, EC 5.4.2.2). Catalysed by phosphoglucomutase: ET464_16420.
D-Glucose 1-phosphate => CDP-glucose. CTP + D-Glucose 1-phosphate <=> Diphosphate + CDP-glucose (R00956, EC 2.7.7.33). Catalysed by glucose-1-phosphate cytidylyltransferase: rfbF (ET464_00230).
D-Glucose => D-Glucose 6-phosphate. ATP + D-Glucose <=> ADP + D-Glucose 6-phosphate (R00299, EC 2.7.1.2). Catalysed by glucokinase: ET464_13880.
D-Glucose 6-phosphate <=> D-Fructose 6-phosphate (R00771, EC 5.3.1.9). Catalysed by glucose-6-phosphate isomerase: ET464_10260.
Cellobiose => D-Glucose. Cellobiose + H2O <=> 2 D-Glucose (R00306, EC 3.2.1.21). Catalysed by beta-glucosidase: ET464_04750, ET464_04755, ET464_05255, ET464_13530, ET464_18790.
Cellodextrin => Cellobiose + D-Glucose. Cellodextrin + (n-2) H2O <=> (n-2) D-Glucose + Cellobiose (R02887, EC 3.2.1.21). Catalysed by beta-glucosidase: ET464_04750, ET464_04755, ET464_05255, ET464_13530, ET464_18790.
Maltose => D-Glucose. Maltose + H2O <=> 2 D-Glucose (R00028, EC 3.2.1.20). Catalysed by alpha-glucosidase: ET464_12005, ET464_18155.
Dextrin => D-Glucose. Dextrin + H2O <=> D-Glucose + Dextrin (R01791, EC 3.2.1.10). Catalysed by oligo-1,6-glucosidase: ET464_18760.
Sucrose => D-Glucose + D-Fructose. Sucrose + H2O <=> D-Fructose + D-Glucose (R00801, EC 3.2.1.10, 3.2.1.20, 3.2.1.26). Catalysed by oligo-1,6-glucosidase: ET464_18760; alpha-glucosidase: ET464_12005, ET464_18155; beta-fructofuranosidase: ET464_01550.
D-Fructose => D-Fructose 6-phosphate. ATP + D-Fructose <=> ADP + D-Fructose 6-phosphate (R00760, EC 2.7.1.4). Catalysed by fructokinase: ET464_01765.
Sucrose 6-phosphate => D-Fructose + D-Glucose 6-phosphate. Sucrose 6-phosphate + H2O <=> D-Fructose + D-Glucose 6-phosphate (R03921, EC 3.2.1.26). Catalysed by beta-fructofuranosidase: ET464_01550.
Isomaltose => D-Glucose. Isomaltose + H2O <=> alpha-D-Glucose + D-Glucose (R01718, EC 3.2.1.10). Catalysed by oligo-1,6-glucosidase: ET464_18760.
beta-D-Glucoside => D-Glucose. beta-D-Glucoside + H2O <=> D-Glucose + ROH (R03527, EC 3.2.1.21). Catalysed by beta-glucosidase: ET464_04750, ET464_04755, ET464_05255, ET464_13530, ET464_18790.
